Valine, leucine, and isoleucine metabolism in Prochlorococcus marinus str MIT 9313 MIT9313
Subsystem of EMBL GEMs Prochlorococcus marinus str MIT 9313 MIT9313, a genome-scale metabolic model of Prochlorococcus marinus str MIT 9313 MIT9313. It holds 17 reactions and 8 genes.
The model file names no subsystems; reactions are grouped by the subsystem or pathway that their identifiers have in BiGG, VMH, KEGG or MetaCyc, so a group may be only a fragment of its pathway.

1. Acetolactate synthase (ACLS), EC 2.2.1.6
   H+ + 2 Pyruvate → (S)-2-Acetolactate + CO2  (cytosol)

2. Ketol-acid reductoisomerase (2,3-dihydroxy-3-methylbutanoate) (KARA1), EC 1.1.1.86
   (R)-2,3-Dihydroxy-3-methylbutanoate + NADP+ ⇌ (S)-2-Acetolactate + H+ + NADPH  (cytosol)
   Genes: WP_011129692.1

3. Dihydroxy-acid dehydratase (2,3-dihydroxy-3-methylbutanoate) (DHAD1), EC 4.2.1.9
   (R)-2,3-Dihydroxy-3-methylbutanoate → 3-Methyl-2-oxobutanoate + H2O  (cytosol)
   Genes: WP_011129939.1

4. 2-isopropylmalate synthase (IPPS), EC 2.3.3.13
   3-Methyl-2-oxobutanoate + Acetyl-CoA + H2O → 3-Carboxy-3-hydroxy-4-methylpentanoate + CoA + H+  (cytosol)
   Genes: WP_011130493.1

5. 2-isopropylmalate hydratase (IPPMIb), EC 4.2.1.33
   2-Isopropylmaleate + H2O ⇌ 3-Carboxy-3-hydroxy-4-methylpentanoate  (cytosol)
   Genes: WP_011131211.1 and WP_041384683.1

6. Valine dehydrogenase (VALDHr), EC 1.4.1.23, 1.4.1.9
   H2O + NAD+ + L-Valine ⇌ 3-Methyl-2-oxobutanoate + H+ + NADH + Ammonium  (cytosol)

7. Valine transaminase (VALTA), EC 2.6.1.6
   2-Oxoglutarate + L-Valine ⇌ 3-Methyl-2-oxobutanoate + L-Glutamate  (cytosol)
   Genes: WP_011130106.1

8. Isoleucine transaminase (ILETA), EC 2.6.1.42
   2-Oxoglutarate + L-Isoleucine ⇌ (S)-3-Methyl-2-oxopentanoate + L-Glutamate  (cytosol)
   Genes: WP_011130106.1

9. Leucine transaminase (LEUTA), EC 2.6.1.67
   2-Oxoglutarate + L-Leucine ⇌ 4-Methyl-2-oxopentanoate + L-Glutamate  (cytosol)
   Genes: WP_011130106.1

10. Leucine transaminase (irreversible) (LEUTAi), EC 2.6.1.67
   4-Methyl-2-oxopentanoate + L-Glutamate → 2-Oxoglutarate + L-Leucine  (cytosol)
   Genes: WP_011130106.1

11. 3-isopropylmalate dehydrogenase (IPMD), EC 1.1.1.85
   3-Carboxy-2-hydroxy-4-methylpentanoate + NAD+ → 3-Carboxy-4-methyl-2-oxopentanoate + H+ + NADH  (cytosol)
   Genes: WP_011129910.1

12. 2-Oxo-4-methyl-3-carboxypentanoate decarboxylation (OMCDC), EC 1.1.1.85
   3-Carboxy-4-methyl-2-oxopentanoate + H+ → 4-Methyl-2-oxopentanoate + CO2  (cytosol)
   Genes: none (spontaneous)

13. 3-isopropylmalate dehydratase (IPPMIa), EC 4.2.1.33
   3-Carboxy-2-hydroxy-4-methylpentanoate ⇌ 2-Isopropylmaleate + H2O  (cytosol)
   Genes: WP_011131211.1 and WP_041384683.1

14. L-threonine deaminase (THRD_L), EC 4.3.1.19
   L-Threonine → 2-Oxobutanoate + Ammonium  (cytosol)
   Genes: WP_011130062.1

15. 2-aceto-2-hydroxybutanoate synthase (ACHBS), EC 2.2.1.6
   2-Oxobutanoate + H+ + Pyruvate → (S)-2-Aceto-2-hydroxybutanoate + CO2  (cytosol)

16. Ketol-acid reductoisomerase (2-Acetolactate) (KARA2), EC 1.1.1.86
   (S)-2-Aceto-2-hydroxybutanoate + H+ + NADPH ⇌ (R)-2,3-Dihydroxy-3-methylpentanoate + NADP+  (cytosol)
   Genes: WP_011129692.1

17. Dihydroxy-acid dehydratase (2,3-dihydroxy-3-methylpentanoate) (DHAD2), EC 4.2.1.9
   (R)-2,3-Dihydroxy-3-methylpentanoate → (S)-3-Methyl-2-oxopentanoate + H2O  (cytosol)
   Genes: WP_011129939.1

Genes: WP_011129939.1, WP_011130106.1, WP_011129910.1, WP_011131211.1, WP_041384683.1, WP_011130493.1, WP_011129692.1, WP_011130062.1